A KEGG organism pathway
Organism: Caenorhabditis briggsae (nematode) (Eukaryotes > Animals > other Ecdysozoa > Nematodes)
The steps and any description are KEGG's general ones. This genome's genes are matched to them by orthology.

## Reactions
(1R,2S)-Naphthalene 1,2-oxide => (1R)-Hydroxy-(2R)-glutathionyl-1,2-dihydronaphthalene. (1R,2S)-Naphthalene 1,2-oxide + Glutathione <=> (1R)-Hydroxy-(2R)-glutathionyl-1,2-dihydronaphthalene (R07002, EC 2.5.1.18). Catalysed by glutathione S-transferase: Cbr-gst-36 (CBG_01908), Cbr-gst-6.1 (CBG_02264), CBG_02265, Cbr-gst-9 (CBG_02268), Cbr-gst-3 (CBG_03411), CBG_03451, Cbr-gst-4 (CBG_03452), CBG_03453, CBG_04233, CBG_06384, Cbr-gsto-1.1 (CBG_12292), Cbr-gsto-1.2 (CBG_12295), Cbr-gsto-2 (CBG_18105), Cbr-gst-5 (CBG_20632), Cbr-gst-39 (CBG_20648), Cbr-gst-24 (CBG_20670), Cbr-gst-20 (CBG_20671), Cbr-gst-38 (CBG_22850), Cbr-gst-6.2 (CBG_24808), Cbr-gst-7 (CBG_24809); prostaglandin-H2 D-isomerase / glutathione transferase: Cbr-gst-30 (CBG_02278), Cbr-gst-11 (CBG_14247), Cbr-gst-33 (CBG_22411); glutathione S-transferase kappa 1: CBG_05816, CBG_10410; glutathione S-transferase P: Cbr-gst-10.2 (CBG_01286), Cbr-gst-10.1 (CBG_01287), CBG_01288, Cbr-gst-1 (CBG_06825).
(1R,2S)-Naphthalene 1,2-oxide => 1,2-Dihydronaphthalene-1,2-diol. (1R,2S)-Naphthalene 1,2-oxide + H2O <=> 1,2-Dihydronaphthalene-1,2-diol (R07013, EC 3.3.2.9). Catalysed by microsomal epoxide hydrolase: CBG_18950.
(1S,2R)-Naphthalene 1,2-oxide => (1R)-Glutathionyl-(2R)-hydroxy-1,2-dihydronaphthalene. (1S,2R)-Naphthalene 1,2-oxide + Glutathione <=> (1R)-Glutathionyl-(2R)-hydroxy-1,2-dihydronaphthalene (R07003, EC 2.5.1.18). Catalysed by glutathione S-transferase: Cbr-gst-36, Cbr-gst-6.1, CBG_02265, Cbr-gst-9, Cbr-gst-3, CBG_03451, Cbr-gst-4, CBG_03453, CBG_04233, CBG_06384, Cbr-gsto-1.1, Cbr-gsto-1.2, Cbr-gsto-2, Cbr-gst-5, Cbr-gst-39, Cbr-gst-24, Cbr-gst-20, Cbr-gst-38, Cbr-gst-6.2, Cbr-gst-7; prostaglandin-H2 D-isomerase / glutathione transferase: Cbr-gst-30, Cbr-gst-11, Cbr-gst-33; glutathione S-transferase kappa 1: CBG_05816, CBG_10410; glutathione S-transferase P: Cbr-gst-10.2, Cbr-gst-10.1, CBG_01288, Cbr-gst-1.
(1S,2R)-Naphthalene 1,2-oxide => (1S)-Hydroxy-(2S)-glutathionyl-1,2-dihydronaphthalene. (1S,2R)-Naphthalene 1,2-oxide + Glutathione <=> (1S)-Hydroxy-(2S)-glutathionyl-1,2-dihydronaphthalene (R07004, EC 2.5.1.18). Catalysed by glutathione S-transferase: Cbr-gst-36, Cbr-gst-6.1, CBG_02265, Cbr-gst-9, Cbr-gst-3, CBG_03451, Cbr-gst-4, CBG_03453, CBG_04233, CBG_06384, Cbr-gsto-1.1, Cbr-gsto-1.2, Cbr-gsto-2, Cbr-gst-5, Cbr-gst-39, Cbr-gst-24, Cbr-gst-20, Cbr-gst-38, Cbr-gst-6.2, Cbr-gst-7; prostaglandin-H2 D-isomerase / glutathione transferase: Cbr-gst-30, Cbr-gst-11, Cbr-gst-33; glutathione S-transferase kappa 1: CBG_05816, CBG_10410; glutathione S-transferase P: Cbr-gst-10.2, Cbr-gst-10.1, CBG_01288, Cbr-gst-1.
(1S,2R)-Naphthalene 1,2-oxide => 1,2-Dihydronaphthalene-1,2-diol. (1S,2R)-Naphthalene 1,2-oxide + H2O <=> 1,2-Dihydronaphthalene-1,2-diol (R07014, EC 3.3.2.9). Catalysed by microsomal epoxide hydrolase: CBG_18950.
1-Nitronaphthalene-7,8-oxide => 1-Nitro-7-hydroxy-8-glutathionyl-7,8-dihydronaphthalene. 1-Nitronaphthalene-7,8-oxide + Glutathione <=> 1-Nitro-7-hydroxy-8-glutathionyl-7,8-dihydronaphthalene (R07023, EC 2.5.1.18). Catalysed by glutathione S-transferase: Cbr-gst-36, Cbr-gst-6.1, CBG_02265, Cbr-gst-9, Cbr-gst-3, CBG_03451, Cbr-gst-4, CBG_03453, CBG_04233, CBG_06384, Cbr-gsto-1.1, Cbr-gsto-1.2, Cbr-gsto-2, Cbr-gst-5, Cbr-gst-39, Cbr-gst-24, Cbr-gst-20, Cbr-gst-38, Cbr-gst-6.2, Cbr-gst-7; prostaglandin-H2 D-isomerase / glutathione transferase: Cbr-gst-30, Cbr-gst-11, Cbr-gst-33; glutathione S-transferase kappa 1: CBG_05816, CBG_10410; glutathione S-transferase P: Cbr-gst-10.2, Cbr-gst-10.1, CBG_01288, Cbr-gst-1.
1-Nitronaphthalene-7,8-oxide => 1-Nitro-7-glutathionyl-8-hydroxy-7,8-dihydronaphthalene. 1-Nitronaphthalene-7,8-oxide + Glutathione <=> 1-Nitro-7-glutathionyl-8-hydroxy-7,8-dihydronaphthalene (R07024, EC 2.5.1.18). Catalysed by glutathione S-transferase: Cbr-gst-36, Cbr-gst-6.1, CBG_02265, Cbr-gst-9, Cbr-gst-3, CBG_03451, Cbr-gst-4, CBG_03453, CBG_04233, CBG_06384, Cbr-gsto-1.1, Cbr-gsto-1.2, Cbr-gsto-2, Cbr-gst-5, Cbr-gst-39, Cbr-gst-24, Cbr-gst-20, Cbr-gst-38, Cbr-gst-6.2, Cbr-gst-7; prostaglandin-H2 D-isomerase / glutathione transferase: Cbr-gst-30, Cbr-gst-11, Cbr-gst-33; glutathione S-transferase kappa 1: CBG_05816, CBG_10410; glutathione S-transferase P: Cbr-gst-10.2, Cbr-gst-10.1, CBG_01288, Cbr-gst-1.
1-Nitronaphthalene-5,6-oxide => 1-Nitro-5-hydroxy-6-glutathionyl-5,6-dihydronaphthalene. 1-Nitronaphthalene-5,6-oxide + Glutathione <=> 1-Nitro-5-hydroxy-6-glutathionyl-5,6-dihydronaphthalene (R07025, EC 2.5.1.18). Catalysed by glutathione S-transferase: Cbr-gst-36, Cbr-gst-6.1, CBG_02265, Cbr-gst-9, Cbr-gst-3, CBG_03451, Cbr-gst-4, CBG_03453, CBG_04233, CBG_06384, Cbr-gsto-1.1, Cbr-gsto-1.2, Cbr-gsto-2, Cbr-gst-5, Cbr-gst-39, Cbr-gst-24, Cbr-gst-20, Cbr-gst-38, Cbr-gst-6.2, Cbr-gst-7; prostaglandin-H2 D-isomerase / glutathione transferase: Cbr-gst-30, Cbr-gst-11, Cbr-gst-33; glutathione S-transferase kappa 1: CBG_05816, CBG_10410; glutathione S-transferase P: Cbr-gst-10.2, Cbr-gst-10.1, CBG_01288, Cbr-gst-1.
1-Nitronaphthalene-5,6-oxide => 1-Nitro-5-glutathionyl-6-hydroxy-5,6-dihydronaphthalene. 1-Nitronaphthalene-5,6-oxide + Glutathione <=> 1-Nitro-5-glutathionyl-6-hydroxy-5,6-dihydronaphthalene (R07026, EC 2.5.1.18). Catalysed by glutathione S-transferase: Cbr-gst-36, Cbr-gst-6.1, CBG_02265, Cbr-gst-9, Cbr-gst-3, CBG_03451, Cbr-gst-4, CBG_03453, CBG_04233, CBG_06384, Cbr-gsto-1.1, Cbr-gsto-1.2, Cbr-gsto-2, Cbr-gst-5, Cbr-gst-39, Cbr-gst-24, Cbr-gst-20, Cbr-gst-38, Cbr-gst-6.2, Cbr-gst-7; prostaglandin-H2 D-isomerase / glutathione transferase: Cbr-gst-30, Cbr-gst-11, Cbr-gst-33; glutathione S-transferase kappa 1: CBG_05816, CBG_10410; glutathione S-transferase P: Cbr-gst-10.2, Cbr-gst-10.1, CBG_01288, Cbr-gst-1.
1-Nitronaphthalene-5,6-oxide => 1-Nitro-5,6-dihydroxy-dihydronaphthalene. 1-Nitronaphthalene-5,6-oxide + H2O <=> 1-Nitro-5,6-dihydroxy-dihydronaphthalene (R07027, EC 3.3.2.9). Catalysed by microsomal epoxide hydrolase: CBG_18950.
Bromobenzene-3,4-oxide => 3,4-Dihydro-3-hydroxy-4-S-glutathionyl bromobenzene. Bromobenzene-3,4-oxide + Glutathione <=> 3,4-Dihydro-3-hydroxy-4-S-glutathionyl bromobenzene (R07069, EC 2.5.1.18). Catalysed by glutathione S-transferase: Cbr-gst-36, Cbr-gst-6.1, CBG_02265, Cbr-gst-9, Cbr-gst-3, CBG_03451, Cbr-gst-4, CBG_03453, CBG_04233, CBG_06384, Cbr-gsto-1.1, Cbr-gsto-1.2, Cbr-gsto-2, Cbr-gst-5, Cbr-gst-39, Cbr-gst-24, Cbr-gst-20, Cbr-gst-38, Cbr-gst-6.2, Cbr-gst-7; prostaglandin-H2 D-isomerase / glutathione transferase: Cbr-gst-30, Cbr-gst-11, Cbr-gst-33; glutathione S-transferase kappa 1: CBG_05816, CBG_10410; glutathione S-transferase P: Cbr-gst-10.2, Cbr-gst-10.1, CBG_01288, Cbr-gst-1.
Bromobenzene-3,4-oxide => Bromobenzene-3,4-dihydrodiol. Bromobenzene-3,4-oxide + H2O <=> Bromobenzene-3,4-dihydrodiol (R07071, EC 3.3.2.9). Catalysed by microsomal epoxide hydrolase: CBG_18950.
Bromobenzene-2,3-oxide => 2,3-Dihydro-2-S-glutathionyl-3-hydroxy bromobenzene. Bromobenzene-2,3-oxide + Glutathione <=> 2,3-Dihydro-2-S-glutathionyl-3-hydroxy bromobenzene (R07070, EC 2.5.1.18). Catalysed by glutathione S-transferase: Cbr-gst-36, Cbr-gst-6.1, CBG_02265, Cbr-gst-9, Cbr-gst-3, CBG_03451, Cbr-gst-4, CBG_03453, CBG_04233, CBG_06384, Cbr-gsto-1.1, Cbr-gsto-1.2, Cbr-gsto-2, Cbr-gst-5, Cbr-gst-39, Cbr-gst-24, Cbr-gst-20, Cbr-gst-38, Cbr-gst-6.2, Cbr-gst-7; prostaglandin-H2 D-isomerase / glutathione transferase: Cbr-gst-30, Cbr-gst-11, Cbr-gst-33; glutathione S-transferase kappa 1: CBG_05816, CBG_10410; glutathione S-transferase P: Cbr-gst-10.2, Cbr-gst-10.1, CBG_01288, Cbr-gst-1.
Bromobenzene-2,3-oxide => Bromobenzene-2,3-dihydrodiol. Bromobenzene-2,3-oxide + H2O <=> Bromobenzene-2,3-dihydrodiol (R07072, EC 3.3.2.9). Catalysed by microsomal epoxide hydrolase: CBG_18950.
Benzo[a]pyrene-7,8-oxide => Benzo[a]pyrene-7,8-dihydrodiol. Benzo[a]pyrene-7,8-oxide + H2O <=> Benzo[a]pyrene-7,8-dihydrodiol (R07082, EC 3.3.2.9). Catalysed by microsomal epoxide hydrolase: CBG_18950.
Benzo[a]pyrene-7,8-dihydrodiol => 7,8-Dihydro-7-hydroxy-8-S-glutathionyl-benzo[a]pyrene. Benzo[a]pyrene-7,8-dihydrodiol + Glutathione <=> 7,8-Dihydro-7-hydroxy-8-S-glutathionyl-benzo[a]pyrene + H2O (R07084, EC 2.5.1.18). Catalysed by glutathione S-transferase: Cbr-gst-36, Cbr-gst-6.1, CBG_02265, Cbr-gst-9, Cbr-gst-3, CBG_03451, Cbr-gst-4, CBG_03453, CBG_04233, CBG_06384, Cbr-gsto-1.1, Cbr-gsto-1.2, Cbr-gsto-2, Cbr-gst-5, Cbr-gst-39, Cbr-gst-24, Cbr-gst-20, Cbr-gst-38, Cbr-gst-6.2, Cbr-gst-7; prostaglandin-H2 D-isomerase / glutathione transferase: Cbr-gst-30, Cbr-gst-11, Cbr-gst-33; glutathione S-transferase kappa 1: CBG_05816, CBG_10410; glutathione S-transferase P: Cbr-gst-10.2, Cbr-gst-10.1, CBG_01288, Cbr-gst-1.
Benzo[a]pyrene-4,5-oxide => 4,5-Dihydro-4-hydroxy-5-S-glutathionyl-benzo[a]pyrene. Benzo[a]pyrene-4,5-oxide + Glutathione <=> 4,5-Dihydro-4-hydroxy-5-S-glutathionyl-benzo[a]pyrene (R07083, EC 2.5.1.18). Catalysed by glutathione S-transferase: Cbr-gst-36, Cbr-gst-6.1, CBG_02265, Cbr-gst-9, Cbr-gst-3, CBG_03451, Cbr-gst-4, CBG_03453, CBG_04233, CBG_06384, Cbr-gsto-1.1, Cbr-gsto-1.2, Cbr-gsto-2, Cbr-gst-5, Cbr-gst-39, Cbr-gst-24, Cbr-gst-20, Cbr-gst-38, Cbr-gst-6.2, Cbr-gst-7; prostaglandin-H2 D-isomerase / glutathione transferase: Cbr-gst-30, Cbr-gst-11, Cbr-gst-33; glutathione S-transferase kappa 1: CBG_05816, CBG_10410; glutathione S-transferase P: Cbr-gst-10.2, Cbr-gst-10.1, CBG_01288, Cbr-gst-1.
2,2-Dichloroacetaldehyde => S-(2,2-Dichloro-1-hydroxy)ethyl glutathione. 2,2-Dichloroacetaldehyde + Glutathione <=> S-(2,2-Dichloro-1-hydroxy)ethyl glutathione (R07091, EC 2.5.1.18). Catalysed by glutathione S-transferase: Cbr-gst-36, Cbr-gst-6.1, CBG_02265, Cbr-gst-9, Cbr-gst-3, CBG_03451, Cbr-gst-4, CBG_03453, CBG_04233, CBG_06384, Cbr-gsto-1.1, Cbr-gsto-1.2, Cbr-gsto-2, Cbr-gst-5, Cbr-gst-39, Cbr-gst-24, Cbr-gst-20, Cbr-gst-38, Cbr-gst-6.2, Cbr-gst-7; prostaglandin-H2 D-isomerase / glutathione transferase: Cbr-gst-30, Cbr-gst-11, Cbr-gst-33; glutathione S-transferase kappa 1: CBG_05816, CBG_10410; glutathione S-transferase P: Cbr-gst-10.2, Cbr-gst-10.1, CBG_01288, Cbr-gst-1.
1,1-Dichloroethylene epoxide => 2-(S-Glutathionyl)acetyl chloride. 1,1-Dichloroethylene epoxide + Glutathione <=> 2-(S-Glutathionyl)acetyl chloride + Hydrochloric acid (R07092, EC 2.5.1.18). Catalysed by glutathione S-transferase: Cbr-gst-36, Cbr-gst-6.1, CBG_02265, Cbr-gst-9, Cbr-gst-3, CBG_03451, Cbr-gst-4, CBG_03453, CBG_04233, CBG_06384, Cbr-gsto-1.1, Cbr-gsto-1.2, Cbr-gsto-2, Cbr-gst-5, Cbr-gst-39, Cbr-gst-24, Cbr-gst-20, Cbr-gst-38, Cbr-gst-6.2, Cbr-gst-7; prostaglandin-H2 D-isomerase / glutathione transferase: Cbr-gst-30, Cbr-gst-11, Cbr-gst-33; glutathione S-transferase kappa 1: CBG_05816, CBG_10410; glutathione S-transferase P: Cbr-gst-10.2, Cbr-gst-10.1, CBG_01288, Cbr-gst-1.
2-(S-Glutathionyl)acetyl chloride => 2-(S-Glutathionyl)acetyl glutathione. 2-(S-Glutathionyl)acetyl chloride + Glutathione <=> 2-(S-Glutathionyl)acetyl glutathione + Hydrochloric acid (R07094, EC 2.5.1.18). Catalysed by glutathione S-transferase: Cbr-gst-36, Cbr-gst-6.1, CBG_02265, Cbr-gst-9, Cbr-gst-3, CBG_03451, Cbr-gst-4, CBG_03453, CBG_04233, CBG_06384, Cbr-gsto-1.1, Cbr-gsto-1.2, Cbr-gsto-2, Cbr-gst-5, Cbr-gst-39, Cbr-gst-24, Cbr-gst-20, Cbr-gst-38, Cbr-gst-6.2, Cbr-gst-7; prostaglandin-H2 D-isomerase / glutathione transferase: Cbr-gst-30, Cbr-gst-11, Cbr-gst-33; glutathione S-transferase kappa 1: CBG_05816, CBG_10410; glutathione S-transferase P: Cbr-gst-10.2, Cbr-gst-10.1, CBG_01288, Cbr-gst-1.
Chloroacetyl chloride => S-(2-Chloroacetyl)glutathione. Chloroacetyl chloride + Glutathione <=> S-(2-Chloroacetyl)glutathione + Hydrochloric acid (R07093, EC 2.5.1.18). Catalysed by glutathione S-transferase: Cbr-gst-36, Cbr-gst-6.1, CBG_02265, Cbr-gst-9, Cbr-gst-3, CBG_03451, Cbr-gst-4, CBG_03453, CBG_04233, CBG_06384, Cbr-gsto-1.1, Cbr-gsto-1.2, Cbr-gsto-2, Cbr-gst-5, Cbr-gst-39, Cbr-gst-24, Cbr-gst-20, Cbr-gst-38, Cbr-gst-6.2, Cbr-gst-7; prostaglandin-H2 D-isomerase / glutathione transferase: Cbr-gst-30, Cbr-gst-11, Cbr-gst-33; glutathione S-transferase kappa 1: CBG_05816, CBG_10410; glutathione S-transferase P: Cbr-gst-10.2, Cbr-gst-10.1, CBG_01288, Cbr-gst-1.
Chloral hydrate => Trichloroethanol. Chloral hydrate + NADH + H+ <=> Trichloroethanol + NAD+ + H2O (R07105, EC 1.1.1.1). Catalysed by S-(hydroxymethyl)glutathione dehydrogenase / alcohol dehydrogenase: CBG_17892; alcohol dehydrogenase, propanol-preferring: CBG_23238, Cbr-sodh-1 (CBG_23239).
Trichloroethanol <=> Trichloroethanol glucuronide. Trichloroethanol + UDP-glucuronate <=> Trichloroethanol glucuronide + UDP (R07106, EC 2.4.1.17). Catalysed by glucuronosyltransferase: Cbr-ugt-50 (CBG_00090), Cbr-ugt-58 (CBG_00954), Cbr-ugt-23 (CBG_01959), CBG_08157, Cbr-ugt-59 (CBG_08393), Cbr-ugt-48 (CBG_09373), Cbr-ugt-46 (CBG_17190), CBG_17955, Cbr-ugt-62 (CBG_18047), CBG_23423, Cbr-ugt-56 (CBG_23424), CBG_27011.
Trichloroethene => S-(1,2-Dichlorovinyl)glutathione. Trichloroethene + Glutathione <=> S-(1,2-Dichlorovinyl)glutathione + Hydrochloric acid (R07100, EC 2.5.1.18). Catalysed by glutathione S-transferase: Cbr-gst-36, Cbr-gst-6.1, CBG_02265, Cbr-gst-9, Cbr-gst-3, CBG_03451, Cbr-gst-4, CBG_03453, CBG_04233, CBG_06384, Cbr-gsto-1.1, Cbr-gsto-1.2, Cbr-gsto-2, Cbr-gst-5, Cbr-gst-39, Cbr-gst-24, Cbr-gst-20, Cbr-gst-38, Cbr-gst-6.2, Cbr-gst-7; prostaglandin-H2 D-isomerase / glutathione transferase: Cbr-gst-30, Cbr-gst-11, Cbr-gst-33; glutathione S-transferase kappa 1: CBG_05816, CBG_10410; glutathione S-transferase P: Cbr-gst-10.2, Cbr-gst-10.1, CBG_01288, Cbr-gst-1.
2-Bromoacetaldehyde => S-(Formylmethyl)glutathione. 2-Bromoacetaldehyde + Glutathione <=> S-(Formylmethyl)glutathione + Hydrobromic acid (R07116, EC 2.5.1.18). Catalysed by glutathione S-transferase: Cbr-gst-36, Cbr-gst-6.1, CBG_02265, Cbr-gst-9, Cbr-gst-3, CBG_03451, Cbr-gst-4, CBG_03453, CBG_04233, CBG_06384, Cbr-gsto-1.1, Cbr-gsto-1.2, Cbr-gsto-2, Cbr-gst-5, Cbr-gst-39, Cbr-gst-24, Cbr-gst-20, Cbr-gst-38, Cbr-gst-6.2, Cbr-gst-7; prostaglandin-H2 D-isomerase / glutathione transferase: Cbr-gst-30, Cbr-gst-11, Cbr-gst-33; glutathione S-transferase kappa 1: CBG_05816, CBG_10410; glutathione S-transferase P: Cbr-gst-10.2, Cbr-gst-10.1, CBG_01288, Cbr-gst-1.
1,2-Dibromoethane => Glutathione episulfonium ion. 1,2-Dibromoethane + Glutathione + H+ <=> Glutathione episulfonium ion + 2 Hydrobromic acid (R07113, EC 2.5.1.18). Catalysed by glutathione S-transferase: Cbr-gst-36, Cbr-gst-6.1, CBG_02265, Cbr-gst-9, Cbr-gst-3, CBG_03451, Cbr-gst-4, CBG_03453, CBG_04233, CBG_06384, Cbr-gsto-1.1, Cbr-gsto-1.2, Cbr-gsto-2, Cbr-gst-5, Cbr-gst-39, Cbr-gst-24, Cbr-gst-20, Cbr-gst-38, Cbr-gst-6.2, Cbr-gst-7; prostaglandin-H2 D-isomerase / glutathione transferase: Cbr-gst-30, Cbr-gst-11, Cbr-gst-33; glutathione S-transferase kappa 1: CBG_05816, CBG_10410; glutathione S-transferase P: Cbr-gst-10.2, Cbr-gst-10.1, CBG_01288, Cbr-gst-1.
Aflatoxin B1-exo-8,9-epoxide => Aflatoxin B1exo-8,9-epoxide-GSH. Aflatoxin B1-exo-8,9-epoxide + Glutathione <=> Aflatoxin B1exo-8,9-epoxide-GSH (R09409, EC 2.5.1.18). Catalysed by glutathione S-transferase: Cbr-gst-36, Cbr-gst-6.1, CBG_02265, Cbr-gst-9, Cbr-gst-3, CBG_03451, Cbr-gst-4, CBG_03453, CBG_04233, CBG_06384, Cbr-gsto-1.1, Cbr-gsto-1.2, Cbr-gsto-2, Cbr-gst-5, Cbr-gst-39, Cbr-gst-24, Cbr-gst-20, Cbr-gst-38, Cbr-gst-6.2, Cbr-gst-7; prostaglandin-H2 D-isomerase / glutathione transferase: Cbr-gst-30, Cbr-gst-11, Cbr-gst-33; glutathione S-transferase kappa 1: CBG_05816, CBG_10410; glutathione S-transferase P: Cbr-gst-10.2, Cbr-gst-10.1, CBG_01288, Cbr-gst-1.
Aflatoxin B1-exo-8,9-epoxide => Aflatoxin B1 diol. Aflatoxin B1-exo-8,9-epoxide + H2O <=> Aflatoxin B1 diol (R09410, EC 3.3.2.9). Catalysed by microsomal epoxide hydrolase: CBG_18950.
1a,11b-Dihydro-4,9-dimethylbenz[a]anthra[3,4-b]oxirene => trans-3,4-Dihydro-3,4-dihydroxy-7,12-dimethylbenz[a]anthracene. 1a,11b-Dihydro-4,9-dimethylbenz[a]anthra[3,4-b]oxirene + H2O <=> trans-3,4-Dihydro-3,4-dihydroxy-7,12-dimethylbenz[a]anthracene (R09417, EC 3.3.2.9). Catalysed by microsomal epoxide hydrolase: CBG_18950.
Links 4-(Methylnitrosamino)-1-(3-pyridyl)-1-butanol and 4-(Methylnitrosamino)-1-(3-pyridyl)-1-butanol glucuronide. 4-(Methylnitrosamino)-1-(3-pyridyl)-1-butanol + UDP-glucuronate <=> 4-(Methylnitrosamino)-1-(3-pyridyl)-1-butanol glucuronide + UDP (R09426, EC 2.4.1.17). Catalysed by glucuronosyltransferase: Cbr-ugt-50, Cbr-ugt-58, Cbr-ugt-23, CBG_08157, Cbr-ugt-59, Cbr-ugt-48, Cbr-ugt-46, CBG_17955, Cbr-ugt-62, CBG_23423, Cbr-ugt-56, CBG_27011.
Links 4-(Methylnitrosamino)-1-(3-pyridyl)-1-butanol and NNAL-N-glucuronide. 4-(Methylnitrosamino)-1-(3-pyridyl)-1-butanol + UDP-glucuronate <=> NNAL-N-glucuronide + UDP (R09427, EC 2.4.1.17). Catalysed by glucuronosyltransferase: Cbr-ugt-50, Cbr-ugt-58, Cbr-ugt-23, CBG_08157, Cbr-ugt-59, Cbr-ugt-48, Cbr-ugt-46, CBG_17955, Cbr-ugt-62, CBG_23423, Cbr-ugt-56, CBG_27011.
7,12-Dimethylbenz[a]anthracene 5,6-oxide => trans-5,6-Dihydro-5,6-dihydroxy-7,12-dimethylbenz[a]anthracene. 7,12-Dimethylbenz[a]anthracene 5,6-oxide + H2O <=> trans-5,6-Dihydro-5,6-dihydroxy-7,12-dimethylbenz[a]anthracene (R09443, EC 3.3.2.9). Catalysed by microsomal epoxide hydrolase: CBG_18950.

Name of this pathway: Metabolism of xenobiotics by cytochrome P450 - Caenorhabditis briggsae (nematode)
KEGG pathway cbr00980
Class: Metabolism > Xenobiotics biodegradation and metabolism
